Cysteine and methionine metabolism - Kordiimonas sp. SCSIO 12610
KEGG pathway koz00270
Organism: Kordiimonas sp. SCSIO 12610 (Prokaryotes > Bacteria > Alphaproteobacteria > Kordiimonas)
Genes are placed on KEGG's reference pathway by orthology. The organism may not use every step.
Only part of this genome's gene assignments is listed here.
Class: Metabolism > Amino acid metabolism

Cysteine and methionine are sulfur-containing amino acids. Cysteine is synthesized from serine through different pathways in different organism groups. In bacteria and plants, cysteine is converted from serine (via acetylserine) by transfer of hydrogen sulfide. In animals, methionine-derived homocysteine is used as sulfur source and its condensation product with serine (cystathionine) is converted to cysteine. Cysteine is metabolized to pyruvate in multiple routes. Methionine is an essential amino acid, which animals cannot synthesize. In bacteria and plants, methionine is synthesized from aspartate. S-Adenosylmethionine (SAM), synthesized from methionine and ATP, is a methyl group donor in many important transfer reactions including DNA methylation for regulation of gene expression. SAM may also be used to regenerate methionine in the methionine salvage pathway.

Reactions:
* L-Methionine => S-Adenosyl-L-methionine. Orthophosphate + Diphosphate + S-Adenosyl-L-methionine <=> ATP + L-Methionine + H2O (R00177, EC 2.5.1.6). Catalysed by S-adenosylmethionine synthetase: metK (KFF44_15705).
* 5'-Methylthioadenosine => S-Methyl-5-thio-D-ribose 1-phosphate. 5'-Methylthioadenosine + Orthophosphate <=> Adenine + S-Methyl-5-thio-D-ribose 1-phosphate (R01402, EC 2.4.2.28). Catalysed by purine-nucleoside/S-methyl-5'-thioadenosine phosphorylase / adenosine deaminase: pgeF (KFF44_14370).
* L-Cystathionine => L-Homocysteine. L-Cystathionine + H2O <=> L-Homocysteine + Ammonia + Pyruvate (R01286, EC 4.4.1.13). Catalysed by cysteine-S-conjugate beta-lyase: metC (KFF44_06985).
* L-Homocysteine => L-Methionine. 5-Methyltetrahydrofolate + L-Homocysteine <=> Tetrahydrofolate + L-Methionine (R00946, EC 2.1.1.13). Catalysed by 5-methyltetrahydrofolate--homocysteine methyltransferase: metH (KFF44_11745).
* O-Acetyl-L-serine + Hydrogen sulfide => L-Cysteine. O-Acetyl-L-serine + Hydrogen sulfide <=> L-Cysteine + Acetate (R00897, EC 2.5.1.47). Catalysed by cysteine synthase: cysK (KFF44_00355), KFF44_07840.
* 2-Oxobutanoate <=> (S)-2-Aminobutanoate. (S)-2-Aminobutanoate + 2-Oxoglutarate <=> 2-Oxobutanoate + L-Glutamate (R10991, EC 2.6.1.42). Catalysed by branched-chain amino acid aminotransferase: KFF44_11590.
* O-Succinyl-L-homoserine => L-Homocysteine. O-Succinyl-L-homoserine + Hydrogen sulfide <=> L-Homocysteine + Succinate (R01288, EC 2.5.1.-). Catalysed by O-succinylhomoserine sulfhydrylase: metZ (KFF44_00995).
* L-Cysteine <=> Pyruvate. L-Cysteine + H2O <=> Hydrogen sulfide + Pyruvate + Ammonia (R00782, EC 4.4.1.13). Catalysed by cysteine-S-conjugate beta-lyase: metC.
* L-Cystine => Thiocysteine. L-Cystine + H2O <=> Pyruvate + Ammonia + Thiocysteine (R02408, EC 4.4.1.13). Catalysed by cysteine-S-conjugate beta-lyase: metC.
* L-Serine => Dehydroalanine. L-Serine <=> Dehydroalanine + H2O (R00590, EC 4.3.1.17). Catalysed by L-serine dehydratase: KFF44_15975.
* O-Phospho-L-serine <=> 3-Phosphonooxypyruvate. O-Phospho-L-serine + 2-Oxoglutarate <=> 3-Phosphonooxypyruvate + L-Glutamate (R04173, EC 2.6.1.52). Catalysed by phosphoserine aminotransferase: KFF44_06035.
* 3-Phosphonooxypyruvate <=> 3-Phospho-D-glycerate. 3-Phospho-D-glycerate + NAD+ <=> 3-Phosphonooxypyruvate + NADH + H+ (R01513, EC 1.1.1.95). Catalysed by D-3-phosphoglycerate dehydrogenase / 2-oxoglutarate reductase: serA (KFF44_06040).
* O-Phospho-L-serine => L-Cysteine. O-Phospho-L-serine + Hydrogen sulfide <=> L-Cysteine + Orthophosphate (R07274, EC 2.5.1.47). Catalysed by cysteine synthase: cysK, KFF44_07840.
* (2R)-3-Sulfolactate <=> 3-Sulfopyruvate. (2R)-3-Sulfolactate + NAD+ <=> 3-Sulfopyruvate + NADH + H+ (R07136, EC 1.1.1.37). Catalysed by malate dehydrogenase: mdh (KFF44_14700).

Modules complete in this genome:
* Cysteine biosynthesis, serine => cysteine (M00021)
